Pathway: Carbapenem biosynthesis - Cryptococcus gattii
KEGG pathway cgi00332
Organism: Cryptococcus gattii (Eukaryotes > Fungi > Basidiomycetes > Tremellomycetes)
Genes are placed on KEGG's reference pathway by orthology. The organism may not use every step.
Class: Metabolism > Biosynthesis of other secondary metabolites

[Reactions]
* L-Glutamate => L-Glutamyl 5-phosphate. ATP + L-Glutamate <=> ADP + L-Glutamyl 5-phosphate (R00239, EC 2.7.2.11). Catalysed by glutamate 5-kinase: CGB_L0270C.
* L-Glutamyl 5-phosphate => L-Glutamate 5-semialdehyde. L-Glutamate 5-semialdehyde + Orthophosphate + NADP+ <=> L-Glutamyl 5-phosphate + NADPH + H+ (R03313, EC 1.2.1.41). Catalysed by glutamate-5-semialdehyde dehydrogenase: CGB_D0510C.
